One subsystem of 16bestgem Chordaria linearis, a genome-scale metabolic model of Chordaria linearis: 6 reactions and 31 genes.

- (S)-3-hydroxy-isobutanoyl-CoA + H2O => (S)-3-hydroxy-isobutanoate + H+ + CoA in the cytosol. 3-hydroxy-2-methylpropanoyl-CoA hydrolase, encoded by (C_linearis_contig158_3512_1) or (C_linearis_contig21_5445_1) or (C_linearis_contig11_1390_1) or (C_linearis_contig1_354_1) or (C_linearis_contig26_6561_1) or (C_linearis_contig53_12264_1) or (C_linearis_contig43_10643_1) or (C_linearis_contig25_6276_1) or (C_linearis_contig14_2848_1) or (C_linearis_contig11_1278_1).
- (S)-3-hydroxy-isobutanoate + NAD+ => H+ + NADH + (S)-methylmalonate-semialdehyde in the cytosol. 3-HYDROXYISOBUTYRATE-DEHYDROGENASE-RXN, encoded by (C_linearis_contig88_16333_1) or (C_linearis_contig74_15041_1) or (C_linearis_contig6_13002_1) or (C_linearis_contig10_489_1) or (C_linearis_contig13_2333_1) or (C_linearis_contig11_1328_1).
- H2O + (S)-methylmalonate-semialdehyde + CoA + NAD+ => hydrogencarbonate + NADH + H+ + propanoyl-CoA in the cytosol. RXN-11213, encoded by (C_linearis_contig73_14931_1) or (C_linearis_contig22_5572_1) or (C_linearis_contig59_12844_1) or (C_linearis_contig35_8947_1 and C_linearis_contig8_15585_1 and C_linearis_contig58_12805_1 and C_linearis_contig12_2008_1).
- L-valine + 2-oxoglutarate <=> L-glutamate + 3-methyl-2-oxobutanoate in the cytosol. L-Valine:2-oxoglutarate aminotransferase, encoded by (C_linearis_contig71_14794_1) or (C_linearis_contig71_14799_1) or (C_linearis_contig31_8298_1).
- 3-methyl-2-oxobutanoate + CoA + NAD+ => isobutanoyl-CoA + CO2 + NADH in the cytosol. 3-Methyl-2-oxobutanoate:NAD+ oxidoreductase, encoded by (C_linearis_contig24_6034_1 and C_linearis_contig24_6033_1) or (C_linearis_contig28_7260_1) or (C_linearis_contig28_7261_1).
- isobutanoyl-CoA + an oxidized electron-transfer flavoprotein + H+ => methylacrylyl-CoA + a reduced electron-transfer flavoprotein in the cytosol. isobutyryl-CoA dehydrogenase, encoded by C_linearis_contig5_11623_1.

Subsystem: L-valine degradation I